Organism: Spiroplasma chrysopicola DF-1. Proteins placed by automatic annotation (unreviewed entries).

Sub-pathway: 5-phospho-alpha-D-ribose 1-diphosphate from D-ribose 5-phosphate (route I)
Step 1 of 1: ribose-phosphate diphosphokinase (EC 2.7.6.1). Genes: prs (SCHRY_v1c01200, R4U0E6)
  D-ribose 5-phosphate + ATP = 5-phospho-alpha-D-ribose 1-diphosphate + AMP + H(+) [RHEA:15609]

Pathway: 5-phospho-alpha-D-ribose 1-diphosphate biosynthesis (metabolic intermediate biosynthesis) in Spiroplasma chrysopicola DF-1.
